Organism: Candidatus Brocadia sapporoensis. Proteins placed by automatic annotation (unreviewed entries).

Sub-pathway: AMP from ADP
Step 1 of 1: adenylate kinase (EC 2.7.4.3). Genes: adk (BIY37_04125, A0A1V6M1K8)
  AMP + ATP = 2 ADP [RHEA:12973]

Sub-pathway: AMP from adenine
Step 1 of 1: adenine phosphoribosyltransferase (EC 2.4.2.7). Genes: apt (BIY37_04480, A0A1V6M1J9)
  AMP + diphosphate = 5-phospho-alpha-D-ribose 1-diphosphate + adenine [RHEA:16609]

Pathway: AMP biosynthesis via salvage pathway (purine metabolism) in Candidatus Brocadia sapporoensis.
